UDP-alpha-D-xylose biosynthesis in Trinickia soli

Class: Nucleotide-sugar biosynthesis. Proteins placed by automatic annotation (unreviewed entries).

Other members. Genes: C0Z19_24860 (A0A2N7VJ09)
